Pyridoxal 5'-phosphate salvage in Pseudoduganella guangdongensis

Class: Cofactor metabolism. Proteins placed by automatic annotation (unreviewed entries).

Sub-pathway: pyridoxal 5'-phosphate from pyridoxine 5'-phosphate
Step 1 of 1: pyridoxal 5'-phosphate synthase (EC 1.4.3.5). Genes: pdxH (GTP41_01510, A0A6N9HB90)
  pyridoxine 5'-phosphate + O2 = pyridoxal 5'-phosphate + H2O2 [RHEA:15149]
  pyridoxamine 5'-phosphate + O2 + H2O = pyridoxal 5'-phosphate + H2O2 + NH4(+) [RHEA:15817]
